KBase model GCF_001262075.1: Exchange and demand reactions
Organism: Ottowia sp. oral taxon 894
93 reactions.

Boundary reactions, extracellular space, leaves the system: Gly-Gln; BET; Gly-Cys; L-Aspartate; D-Mannitol; L-methionine R-oxide; Sulfoacetate; hexanesulfonate; Gly-Met; Taurine; L-Cysteate; gly-asp-L; Vitamin B12; N-Acetyl-D-glucosamine; L-Alanine; Fumarate; Gly-Phe; Glycerol-3-phosphate; Isethionate; D-Methionine; Sorbitol; Hg2+; Sucrose; Maltose; MOPS; Ala-His; Uracil; Ursin; Cys-Gly; H2S2O3; L-Malate; Ala-Gln; L-Valine; Cd2+; Cbl; L-alanylglycine; Ala-Leu; L-Methionine S-oxide; L-Glutamate; GLUM; L-Histidine; Pb; L-Methionine; CO2; Succinate; Vitamin B12r; Gly-Tyr; methanesulfonate; ala-L-asp-L; Gly-Leu; ala-L-glu-L; L-Lysine; gly-glu-L; met-L-ala-L; L-Tryptophan; L-Leucine; gly-pro-L; PPi; TRHL; L-Proline; ethanesulfonate; Salicin; L-Isoleucine; Dulcose; D-Mannose; L-Lactate; 2-Oxoglutarate; L-Asparagine; butanesulfonate; ala-L-Thr-L; Fe(III)dicitrate; gly-asn-L; Citrate; D-Fructose.
Boundary reactions, extracellular space, both ways: Fe2+; Ca2+; O2; H+; Sulfate; Cl-; Mn2+; fe3; K+; Co2+; Phosphate; Cu2+; Zn2+; Mg; D-Glucose; NH3; Na+; H2O.
Boundary reactions, cytosol, leaves the system: Biomass.